# Lipid metabolism > galactolipid and sulfolipid biosynthesis > plastidial UDP-glucose pyrophosphorylase

Organism: Zostera marina
Source: MapMan bin assignment (PLAZA 5.0)

Genes assigned to this bin (1):
- Zosma01g17960

Identifier: 5.3.5
Parent bin: Lipid metabolism > galactolipid and sulfolipid biosynthesis
